Regulon: Cc07_g14150 targets
Species: Coffea canephora
Database: PlantRegMap
Method: promoter scan with the factor's binding motif, no further support

Genes with the motif in their promoter (863):
Cc00_g00080, Cc00_g00120, Cc00_g00190, Cc00_g00270, Cc00_g00350, Cc00_g00400, Cc00_g00560, Cc00_g01860, Cc00_g02000, Cc00_g02480, Cc00_g02520, Cc00_g02670, Cc00_g03090, Cc00_g03330, Cc00_g03380, Cc00_g04020, Cc00_g04170, Cc00_g04800, Cc00_g04820, Cc00_g05090, Cc00_g05220, Cc00_g05600, Cc00_g05640, Cc00_g05700, Cc00_g05710,
Cc00_g05940, Cc00_g06120, Cc00_g06240, Cc00_g06440, Cc00_g06840, Cc00_g06870, Cc00_g06990, Cc00_g07030, Cc00_g07240, Cc00_g07380, Cc00_g10110, Cc00_g10320, Cc00_g10570, Cc00_g10620, Cc00_g10790, Cc00_g10850, Cc00_g11120, Cc00_g11210, Cc00_g11460, Cc00_g12400, Cc00_g12920, Cc00_g13000, Cc00_g13160, Cc00_g13570, Cc00_g13920,
Cc00_g14210, Cc00_g14270, Cc00_g14320, Cc00_g14430, Cc00_g14860, Cc00_g15000, Cc00_g15590, Cc00_g15750, Cc00_g17540, Cc00_g17980, Cc00_g17990, Cc00_g18000, Cc00_g18070, Cc00_g18140, Cc00_g19200, Cc00_g19420, Cc00_g19550, Cc00_g19630, Cc00_g20390, Cc00_g20960, Cc00_g21060, Cc00_g21680, Cc00_g21990, Cc00_g22270, Cc00_g22990,
Cc00_g23650, Cc00_g24950, Cc00_g25150, Cc00_g25640, Cc00_g25840, Cc00_g26080, Cc00_g26520, Cc00_g27270, Cc00_g28130, Cc00_g28260, Cc00_g29200, Cc00_g29590, Cc00_g29760, Cc00_g30910, Cc00_g31120, Cc00_g31800, Cc00_g32020, Cc00_g32280, Cc00_g32530, Cc00_g32870, Cc00_g33840, Cc00_g33920, Cc00_g35260, Cc00_g35720, Cc00_g35780,
Cc00_g35840, Cc01_g00240, Cc01_g00360, Cc01_g00680, Cc01_g00690, Cc01_g01210, Cc01_g01500, Cc01_g01920, Cc01_g02010, Cc01_g02630, Cc01_g03330, Cc01_g03920, Cc01_g05420, Cc01_g06020, Cc01_g06590, Cc01_g07090, Cc01_g07320, Cc01_g07540, Cc01_g08020, Cc01_g08170, Cc01_g08450, Cc01_g08490, Cc01_g08700, Cc01_g08760, Cc01_g09310,
Cc01_g09580, Cc01_g09710, Cc01_g10070, Cc01_g10590, Cc01_g10820, Cc01_g11020, Cc01_g11420, Cc01_g11800, Cc01_g11840, Cc01_g12510, Cc01_g12950, Cc01_g13580, Cc01_g13670, Cc01_g13830, Cc01_g14330, Cc01_g14720, Cc01_g15170, Cc01_g15180, Cc01_g15390, Cc01_g15510, Cc01_g15540, Cc01_g15610, Cc01_g15670, Cc01_g17420, Cc01_g17570,
Cc01_g17580, Cc01_g18380, Cc01_g18800, Cc01_g18880, Cc01_g18940, Cc01_g19110, Cc01_g19200, Cc01_g19210, Cc01_g19700, Cc01_g20410, Cc01_g20440, Cc01_g20540, Cc01_g20560, Cc01_g21100, Cc01_g21650, Cc01_g21980, Cc02_g00190, Cc02_g00520, Cc02_g00530, Cc02_g00930, Cc02_g00940, Cc02_g01040, Cc02_g01160, Cc02_g01780, Cc02_g02520,
Cc02_g02540, Cc02_g03090, Cc02_g03930, Cc02_g04450, Cc02_g04520, Cc02_g05490, Cc02_g05620, Cc02_g05670, Cc02_g05720, Cc02_g05750, Cc02_g06000, Cc02_g06270, Cc02_g07010, Cc02_g07060, Cc02_g07110, Cc02_g07510, Cc02_g08880, Cc02_g08930, Cc02_g08980, Cc02_g09210, Cc02_g09350, Cc02_g09560, Cc02_g09640, Cc02_g09790, Cc02_g09850,
Cc02_g10050, Cc02_g10110, Cc02_g10460, Cc02_g10540, Cc02_g10720, Cc02_g11050, Cc02_g11320, Cc02_g11440, Cc02_g11840, Cc02_g11880, Cc02_g11920, Cc02_g12060, Cc02_g12320, Cc02_g12500, Cc02_g12510, Cc02_g12740, Cc02_g12890, Cc02_g12910, Cc02_g12930, Cc02_g12980, Cc02_g14010, Cc02_g14030, Cc02_g14310, Cc02_g14740, Cc02_g15140,
Cc02_g15520, Cc02_g15710, Cc02_g16410, Cc02_g16690, Cc02_g16870, Cc02_g16900, Cc02_g16920, Cc02_g17400, Cc02_g17850, Cc02_g18520, Cc02_g18660, Cc02_g18980, Cc02_g19100, Cc02_g19240, Cc02_g19250, Cc02_g19580, Cc02_g19660, Cc02_g19670, Cc02_g19920, Cc02_g20030, Cc02_g21440, Cc02_g21460, Cc02_g22640, Cc02_g22860, Cc02_g23280,
Cc02_g23380, Cc02_g23650, Cc02_g23800, Cc02_g23900, Cc02_g24260, Cc02_g24680, Cc02_g24930, Cc02_g25120, Cc02_g25260, Cc02_g25440, Cc02_g25530, Cc02_g25960, Cc02_g27100, Cc02_g27180, Cc02_g27190, Cc02_g27280, Cc02_g27300, Cc02_g28730, Cc02_g28970, Cc02_g29010, Cc02_g29350, Cc02_g29390, Cc02_g30330, Cc02_g30660, Cc02_g30690,
Cc02_g30990, Cc02_g31130, Cc02_g31140, Cc02_g31260, Cc02_g31470, Cc02_g31480, Cc02_g31780, Cc02_g31880, Cc02_g31910, Cc02_g33620, Cc02_g33690, Cc02_g34000, Cc02_g34040, Cc02_g34250, Cc02_g34590, Cc02_g34910, Cc02_g34990, Cc02_g35290, Cc02_g35800, Cc02_g35820, Cc02_g36050, Cc02_g36820, Cc02_g36850, Cc02_g37010, Cc02_g37020,
Cc02_g37230, Cc02_g37320, Cc02_g37770, Cc02_g38050, Cc02_g38350, Cc02_g38680, Cc02_g38710, Cc02_g38970, Cc02_g39030, Cc02_g39560, Cc02_g39650, Cc02_g39920, Cc03_g00040, Cc03_g00410, Cc03_g00690, Cc03_g01340, Cc03_g01670, Cc03_g01780, Cc03_g02060, Cc03_g02340, Cc03_g02380, Cc03_g02630, Cc03_g03140, Cc03_g03410, Cc03_g03440,
Cc03_g03590, Cc03_g03920, Cc03_g04060, Cc03_g04100, Cc03_g04280, Cc03_g04560, Cc03_g04630, Cc03_g04900, Cc03_g06230, Cc03_g06460, Cc03_g06660, Cc03_g07010, Cc03_g07160, Cc03_g07430, Cc03_g07520, Cc03_g07630, Cc03_g07660, Cc03_g07710, Cc03_g08320, Cc03_g08380, Cc03_g08820, Cc03_g10080, Cc03_g10110, Cc03_g10270, Cc03_g11850,
Cc03_g12150, Cc03_g12270, Cc03_g13080, Cc03_g13440, Cc03_g13470, Cc03_g14100, Cc03_g14120, Cc03_g15070, Cc03_g15930, Cc03_g16250, Cc04_g00460, Cc04_g00660, Cc04_g00840, Cc04_g01620, Cc04_g02540, Cc04_g02550, Cc04_g02680, Cc04_g02750, Cc04_g03770, Cc04_g03780, Cc04_g03840, Cc04_g04370, Cc04_g04540, Cc04_g04950, Cc04_g05550,
Cc04_g05770, Cc04_g05820, Cc04_g06070, Cc04_g06200, Cc04_g06240, Cc04_g06280, Cc04_g06330, Cc04_g06370, Cc04_g06430, Cc04_g06610, Cc04_g07210, Cc04_g07270, Cc04_g07500, Cc04_g07690, Cc04_g07710, Cc04_g07720, Cc04_g07760, Cc04_g07810, Cc04_g07880, Cc04_g07910, Cc04_g08370, Cc04_g08520, Cc04_g08570, Cc04_g08730, Cc04_g08880,
Cc04_g08890, Cc04_g09150, Cc04_g09890, Cc04_g10610, Cc04_g10700, Cc04_g10750, Cc04_g11260, Cc04_g11420, Cc04_g11440, Cc04_g11570, Cc04_g11590, Cc04_g11620, Cc04_g11900, Cc04_g12760, Cc04_g13150, Cc04_g13230, Cc04_g13420, Cc04_g13700, Cc04_g13890, Cc04_g14000, Cc04_g14080, Cc04_g15080, Cc04_g15220, Cc04_g15430, Cc04_g15480,
Cc04_g15550, Cc04_g15620, Cc04_g15780, Cc04_g15850, Cc05_g00220, Cc05_g01630, Cc05_g01660, Cc05_g02680, Cc05_g03500, Cc05_g03520, Cc05_g04480, Cc05_g04690, Cc05_g05190, Cc05_g05340, Cc05_g05350, Cc05_g05890, Cc05_g06790, Cc05_g07020, Cc05_g07190, Cc05_g07300, Cc05_g07750, Cc05_g07990, Cc05_g08460, Cc05_g08540, Cc05_g08660,
Cc05_g08680, Cc05_g08840, Cc05_g09100, Cc05_g09190, Cc05_g09240, Cc05_g10000, Cc05_g10060, Cc05_g10120, Cc05_g10140, Cc05_g10330, Cc05_g10950, Cc05_g11010, Cc05_g11020, Cc05_g11400, Cc05_g11420, Cc05_g11570, Cc05_g11700, Cc05_g11840, Cc05_g11990, Cc05_g12140, Cc05_g12250, Cc05_g12820, Cc05_g13510, Cc05_g13520, Cc05_g14460,
Cc05_g14910, Cc05_g15090, Cc05_g15100, Cc05_g16050, Cc05_g16060, Cc05_g16080, Cc05_g16300, Cc05_g16550, Cc06_g00270, Cc06_g00330, Cc06_g00570, Cc06_g00720, Cc06_g00740, Cc06_g01020, Cc06_g01040, Cc06_g01750, Cc06_g01860, Cc06_g02040, Cc06_g02170, Cc06_g02320, Cc06_g02510, Cc06_g02700, Cc06_g02720, Cc06_g02900, Cc06_g03810,
Cc06_g04050, Cc06_g04360, Cc06_g04640, Cc06_g04950, Cc06_g05250, Cc06_g05260, Cc06_g05350, Cc06_g05450, Cc06_g05700, Cc06_g07260, Cc06_g07750, Cc06_g08310, Cc06_g08920, Cc06_g09180, Cc06_g09530, Cc06_g09650, Cc06_g09690, Cc06_g10200, Cc06_g10210, Cc06_g11130, Cc06_g11590, Cc06_g11670, Cc06_g11730, Cc06_g13070, Cc06_g13080,
Cc06_g13830, Cc06_g14440, Cc06_g14720, Cc06_g14770, Cc06_g14830, Cc06_g15010, Cc06_g16060, Cc06_g16840, Cc06_g16850, Cc06_g17700, Cc06_g18220, Cc06_g18390, Cc06_g18890, Cc06_g19240, Cc06_g19370, Cc06_g19800, Cc06_g19930, Cc06_g20080, Cc06_g20110, Cc06_g20460, Cc06_g20790, Cc06_g21630, Cc06_g21870, Cc06_g21980, Cc06_g22040,
Cc06_g22070, Cc06_g22180, Cc06_g22560, Cc06_g22960, Cc06_g23620, Cc06_g23710, Cc06_g23760, Cc07_g00310, Cc07_g00480, Cc07_g00650, Cc07_g00680, Cc07_g01370, Cc07_g01900, Cc07_g01970, Cc07_g02150, Cc07_g02230, Cc07_g02400, Cc07_g02670, Cc07_g02770, Cc07_g02840, Cc07_g02970, Cc07_g03620, Cc07_g03900, Cc07_g04000, Cc07_g04070,
Cc07_g04340, Cc07_g04570, Cc07_g04610, Cc07_g04720, Cc07_g05620, Cc07_g05720, Cc07_g06040, Cc07_g06170, Cc07_g06510, Cc07_g06680, Cc07_g07410, Cc07_g07510, Cc07_g07570, Cc07_g07610, Cc07_g08150, Cc07_g08210, Cc07_g08830, Cc07_g10260, Cc07_g10310, Cc07_g10560, Cc07_g10790, Cc07_g11240, Cc07_g11500, Cc07_g11590, Cc07_g11930,
Cc07_g12110, Cc07_g12310, Cc07_g12800, Cc07_g12960, Cc07_g12980, Cc07_g13040, Cc07_g13170, Cc07_g13200, Cc07_g14070, Cc07_g14190, Cc07_g14240, Cc07_g14270, Cc07_g14580, Cc07_g14920, Cc07_g14950, Cc07_g15440, Cc07_g16120, Cc07_g16130, Cc07_g16810, Cc07_g16830, Cc07_g17050, Cc07_g17070, Cc07_g17080, Cc07_g17090, Cc07_g17100,
Cc07_g17110, Cc07_g17120, Cc07_g17130, Cc07_g17140, Cc07_g17150, Cc07_g17160, Cc07_g17170, Cc07_g17180, Cc07_g17190, Cc07_g17200, Cc07_g17210, Cc07_g17580, Cc07_g17620, Cc07_g17890, Cc07_g17940, Cc07_g18080, Cc07_g18920, Cc07_g18930, Cc07_g19300, Cc07_g19340, Cc07_g19370, Cc07_g21200, Cc08_g00130, Cc08_g00690, Cc08_g00910,
Cc08_g01090, Cc08_g01240, Cc08_g01250, Cc08_g02330, Cc08_g02450, Cc08_g03040, Cc08_g03380, Cc08_g04050, Cc08_g04080, Cc08_g04180, Cc08_g04310, Cc08_g05020, Cc08_g05040, Cc08_g05480, Cc08_g05650, Cc08_g05670, Cc08_g05890, Cc08_g06070, Cc08_g06750, Cc08_g07260, Cc08_g07490, Cc08_g07790, Cc08_g07950, Cc08_g08370, Cc08_g09050,
Cc08_g09370, Cc08_g09440, Cc08_g09510, Cc08_g09690, Cc08_g10400, Cc08_g10450, Cc08_g11010, Cc08_g11070, Cc08_g11270, Cc08_g11620, Cc08_g11930, Cc08_g12030, Cc08_g12070, Cc08_g12340, Cc08_g13080, Cc08_g13620, Cc08_g13830, Cc08_g13850, Cc08_g14000, Cc08_g14430, Cc08_g14520, Cc08_g14970, Cc08_g15430, Cc08_g15540, Cc08_g15560,
Cc08_g15810, Cc08_g15830, Cc08_g16210, Cc08_g16560, Cc08_g16570, Cc08_g16600, Cc09_g00130, Cc09_g00490, Cc09_g01030, Cc09_g01420, Cc09_g01770, Cc09_g01860, Cc09_g01900, Cc09_g02680, Cc09_g02830, Cc09_g02980, Cc09_g03010, Cc09_g03250, Cc09_g03390, Cc09_g03630, Cc09_g03730, Cc09_g03740, Cc09_g04460, Cc09_g04540, Cc09_g05600,
Cc09_g05730, Cc09_g05860, Cc09_g05910, Cc09_g06300, Cc09_g06450, Cc09_g06510, Cc09_g06940, Cc09_g07000, Cc09_g07330, Cc09_g07810, Cc09_g07850, Cc09_g07950, Cc09_g08190, Cc09_g08290, Cc09_g08300, Cc09_g08380, Cc09_g08390, Cc09_g09100, Cc09_g09440, Cc09_g09960, Cc09_g09970, Cc09_g10800, Cc10_g00140, Cc10_g00560, Cc10_g00620,
Cc10_g00680, Cc10_g00890, Cc10_g00940, Cc10_g02090, Cc10_g02210, Cc10_g02300, Cc10_g02430, Cc10_g02530, Cc10_g02550, Cc10_g03280, Cc10_g03590, Cc10_g03710, Cc10_g03830, Cc10_g04000, Cc10_g05490, Cc10_g05710, Cc10_g06470, Cc10_g06510, Cc10_g06600, Cc10_g06670, Cc10_g06680, Cc10_g06760, Cc10_g06790, Cc10_g07210, Cc10_g07650,
Cc10_g07780, Cc10_g07910, Cc10_g07940, Cc10_g08300, Cc10_g08410, Cc10_g09160, Cc10_g10160, Cc10_g10380, Cc10_g10660, Cc10_g11040, Cc10_g11060, Cc10_g11520, Cc10_g11670, Cc10_g11770, Cc10_g12050, Cc10_g12230, Cc10_g12380, Cc10_g12680, Cc10_g12970, Cc10_g13100, Cc10_g13180, Cc10_g13490, Cc10_g13580, Cc10_g13720, Cc10_g13780,
Cc10_g14130, Cc10_g14430, Cc10_g14650, Cc10_g15540, Cc10_g16370, Cc11_g00160, Cc11_g00440, Cc11_g00720, Cc11_g00990, Cc11_g01670, Cc11_g01720, Cc11_g01810, Cc11_g02660, Cc11_g03030, Cc11_g03710, Cc11_g04250, Cc11_g04530, Cc11_g05150, Cc11_g05310, Cc11_g05330, Cc11_g05610, Cc11_g05990, Cc11_g06160, Cc11_g07010, Cc11_g07070,
Cc11_g07130, Cc11_g07400, Cc11_g07980, Cc11_g09480, Cc11_g09760, Cc11_g09890, Cc11_g10180, Cc11_g10310, Cc11_g10510, Cc11_g10720, Cc11_g10990, Cc11_g11050, Cc11_g11120, Cc11_g11450, Cc11_g11480, Cc11_g11780, Cc11_g11920, Cc11_g12140, Cc11_g12170, Cc11_g12300, Cc11_g12540, Cc11_g12640, Cc11_g12710, Cc11_g12990, Cc11_g13030,
Cc11_g13140, Cc11_g13730, Cc11_g13750, Cc11_g13790, Cc11_g14180, Cc11_g14190, Cc11_g14450, Cc11_g15400, Cc11_g16660, Cc11_g16700, Cc11_g16840, Cc11_g16990, Cc11_g17170
